Migut.C00438 targets
Mimulus guttatus, PlantRegMap

Method: promoter scan with the factor's binding motif, no further support

Genes with the motif in their promoter (1698):
Migut.M00158, Migut.J01889, Migut.H02302, Migut.M00386, Migut.F00911, Migut.N00503, Migut.J00168, Migut.N01491, Migut.F01799, Migut.A00645, Migut.G00423, Migut.B01828, Migut.E01541, Migut.G00905, Migut.H00897, Migut.N01949, Migut.B00237, Migut.N02434, Migut.M01477, Migut.N01093, Migut.F00288, Migut.C00353, Migut.D00244, Migut.O00098, Migut.A01237,
Migut.E00675, Migut.O00019, Migut.A00693, Migut.I01118, Migut.E01450, Migut.J01762, Migut.N01725, Migut.H01507, Migut.N02103, Migut.O00831, Migut.J01541, Migut.H00187, Migut.L01185, Migut.N02316, Migut.J00304, Migut.M01767, Migut.C00332, Migut.D01146, Migut.B01222, Migut.J01708, Migut.N02334, Migut.N00873, Migut.H00106, Migut.H01619, Migut.G00628,
Migut.M00298, Migut.D02522, Migut.L01141, Migut.K01065, Migut.I00434, Migut.H00574, Migut.E01667, Migut.J01613, Migut.H01975, Migut.J00893, Migut.N00492, Migut.G01135, Migut.B01097, Migut.E01414, Migut.K00582, Migut.B01911, Migut.G00758, Migut.N03206, Migut.H00009, Migut.N02579, Migut.C01125, Migut.C01348, Migut.H00936, Migut.N01941, Migut.G00671,
Migut.M00607, Migut.F00715, Migut.A00563, Migut.D00439, Migut.D00829, Migut.H02196, Migut.M00068, Migut.K00900, Migut.O00305, Migut.F00370, Migut.N00587, Migut.N02657, Migut.C00124, Migut.A01176, Migut.M01930, Migut.G00990, Migut.F01441, Migut.H00232, Migut.N03014, Migut.L00529, Migut.B01008, Migut.H02321, Migut.L00937, Migut.E01280, Migut.L00087,
Migut.K00747, Migut.N01750, Migut.N01528, Migut.H01331, Migut.B00526, Migut.F00008, Migut.F01374, Migut.L00219, Migut.D02471, Migut.A01211, Migut.C00244, Migut.H02320, Migut.L00542, Migut.C00247, Migut.F01882, Migut.N00796, Migut.N00677, Migut.D00449, Migut.D00376, Migut.M00888, Migut.D02568, Migut.B01642, Migut.M01664, Migut.H01502, Migut.J00249,
Migut.N01835, Migut.J01006, Migut.E00560, Migut.A00454, Migut.K01179, Migut.D01037, Migut.D02125, Migut.O00656, Migut.G00769, Migut.H00757, Migut.H00667, Migut.N02565, Migut.G00691, Migut.E00362, Migut.B01917, Migut.N00724, Migut.N01083, Migut.E00650, Migut.B01552, Migut.E01297, Migut.J00273, Migut.L01003, Migut.J01254, Migut.G00898, Migut.H02462,
Migut.D02237, Migut.N02869, Migut.H01406, Migut.F02061, Migut.B01638, Migut.H01606, Migut.G00572, Migut.H00982, Migut.D00441, Migut.H01389, Migut.E00440, Migut.A01008, Migut.A00352, Migut.H02183, Migut.J00281, Migut.B00243, Migut.C00107, Migut.N01345, Migut.L00270, Migut.E00901, Migut.N01947, Migut.L01737, Migut.N01833, Migut.M01964, Migut.O00591,
Migut.M01815, Migut.O00802, Migut.B00637, Migut.M01777, Migut.C01074, Migut.H01786, Migut.N02970, Migut.D01956, Migut.M01195, Migut.A01014, Migut.B00666, Migut.H00853, Migut.F01103, Migut.K00419, Migut.O00471, Migut.D02150, Migut.B00362, Migut.N00957, Migut.M01372, Migut.F01859, Migut.J01785, Migut.F00788, Migut.J01377, Migut.B00557, Migut.N02495,
Migut.C00668, Migut.O00252, Migut.H00679, Migut.L00294, Migut.M00550, Migut.H00598, Migut.E00349, Migut.A00810, Migut.C00260, Migut.D02296, Migut.O00110, Migut.N00658, Migut.H00589, Migut.E00967, Migut.I00945, Migut.D01760, Migut.H02222, Migut.L00176, Migut.H02093, Migut.F00046, Migut.D01571, Migut.F01300, Migut.H01264, Migut.J00232, Migut.J00423,
Migut.C01388, Migut.B01068, Migut.A00848, Migut.M01787, Migut.G01204, Migut.N02828, Migut.B00570, Migut.D00784, Migut.L01510, Migut.F00377, Migut.F01304, Migut.G00355, Migut.A00818, Migut.M01511, Migut.N00068, Migut.G00743, Migut.A00650, Migut.O00790, Migut.D01122, Migut.B01285, Migut.N00540, Migut.I00131, Migut.K00889, Migut.J00034, Migut.L01268,
Migut.M01155, Migut.D01535, Migut.H01829, Migut.K00963, Migut.F01339, Migut.F00916, Migut.B01470, Migut.B00354, Migut.N00246, Migut.C00252, Migut.D01188, Migut.M00476, Migut.J00178, Migut.A00442, Migut.C00099, Migut.E00163, Migut.D00734, Migut.K00920, Migut.B01405, Migut.L01488, Migut.M00771, Migut.C00128, Migut.N02731, Migut.N02248, Migut.L01423,
Migut.M00256, Migut.J01567, Migut.H00110, Migut.M00640, Migut.K00689, Migut.H02188, Migut.L00741, Migut.H01676, Migut.H02065, Migut.I01145, Migut.H01909, Migut.N03068, Migut.C00443, Migut.H02381, Migut.D00682, Migut.H02239, Migut.K00341, Migut.C00106, Migut.H00080, Migut.B01531, Migut.F00298, Migut.L01796, Migut.I00390, Migut.G00636, Migut.L01019,
Migut.D01104, Migut.C01101, Migut.E01161, Migut.B01807, Migut.B01235, Migut.N00259, Migut.I00298, Migut.H01448, Migut.N01212, Migut.C00102, Migut.A01217, Migut.N01909, Migut.B01298, Migut.F00027, Migut.N00045, Migut.E00140, Migut.K00004, Migut.F00943, Migut.B01092, Migut.H01380, Migut.N00428, Migut.D01238, Migut.K00847, Migut.C00097, Migut.J01566,
Migut.N00002, Migut.D01526, Migut.L01060, Migut.D00248, Migut.B00704, Migut.D00461, Migut.B01851, Migut.J00881, Migut.A00344, Migut.J00204, Migut.J01165, Migut.L00758, Migut.J00647, Migut.B01598, Migut.K00078, Migut.N01170, Migut.B00803, Migut.L01338, Migut.E01344, Migut.E00829, Migut.M01847, Migut.H02262, Migut.F01270, Migut.G00887, Migut.I00035,
Migut.L00891, Migut.B01258, Migut.H02416, Migut.M00388, Migut.C00848, Migut.H00182, Migut.H00470, Migut.K00608, Migut.G00911, Migut.B01707, Migut.K01150, Migut.C00815, Migut.G00942, Migut.B00313, Migut.N01034, Migut.J01013, Migut.B00516, Migut.H01198, Migut.H00065, Migut.N00135, Migut.D00479, Migut.N00616, Migut.A00268, Migut.H01741, Migut.G00044,
Migut.F01474, Migut.K00209, Migut.F01265, Migut.M00891, Migut.J00045, Migut.A00158, Migut.D02385, Migut.D00685, Migut.M01492, Migut.K01340, Migut.N01804, Migut.J01001, Migut.N00721, Migut.H01054, Migut.C00126, Migut.F01931, Migut.C00109, Migut.H02070, Migut.L01501, Migut.B01241, Migut.K00268, Migut.I00906, Migut.O00606, Migut.D02532, Migut.K00267,
Migut.A01221, Migut.G00403, Migut.I00120, Migut.H02283, Migut.K01198, Migut.M01646, Migut.D00901, Migut.E01584, Migut.J01079, Migut.O00007, Migut.N02042, Migut.B01509, Migut.N01675, Migut.B00242, Migut.H00492, Migut.M01014, Migut.H01518, Migut.C00104, Migut.B01614, Migut.H02166, Migut.C00255, Migut.H00309, Migut.N01228, Migut.D00616, Migut.H00483,
Migut.M01701, Migut.N01183, Migut.J00975, Migut.L01891, Migut.B01763, Migut.I00973, Migut.E01738, Migut.M01546, Migut.N00318, Migut.N00744, Migut.G00501, Migut.M00706, Migut.A00283, Migut.I00044, Migut.I00792, Migut.D02257, Migut.B01798, Migut.O00200, Migut.C00246, Migut.N02439, Migut.D01264, Migut.N01455, Migut.B01314, Migut.H00274, Migut.J00806,
Migut.E01198, Migut.B01143, Migut.A00980, Migut.F01112, Migut.E00652, Migut.K01454, Migut.C01182, Migut.K00001, Migut.N00974, Migut.B00294, Migut.H02074, Migut.H00585, Migut.M00318, Migut.I01109, Migut.I00400, Migut.L00820, Migut.D00800, Migut.F00015, Migut.A00942, Migut.B01197, Migut.D01959, Migut.L01304, Migut.F01438, Migut.M00761, Migut.D02050,
Migut.M00575, Migut.H01306, Migut.G00009, Migut.B01365, Migut.J01281, Migut.D01651, Migut.L00207, Migut.I00760, Migut.G01089, Migut.K01153, Migut.E01792, Migut.H01627, Migut.L00180, Migut.G00996, Migut.E00252, Migut.M00252, Migut.A00566, Migut.B01566, Migut.B01395, Migut.B01784, Migut.F00693, Migut.F02104, Migut.K00856, Migut.H01764, Migut.N01208,
Migut.F00328, Migut.E00563, Migut.N00215, Migut.N00844, Migut.H01663, Migut.I01091, Migut.F00702, Migut.E00477, Migut.D02172, Migut.M01389, Migut.H01516, Migut.G00032, Migut.J00240, Migut.C00101, Migut.N00424, Migut.M01332, Migut.C00740, Migut.E01000, Migut.D00331, Migut.D01026, Migut.D01322, Migut.M01903, Migut.H01091, Migut.G00894, Migut.I00926,
Migut.N01319, Migut.J00540, Migut.E00851, Migut.B00013, Migut.E00037, Migut.L01750, Migut.N02573, Migut.F01145, Migut.D02211, Migut.C00702, Migut.A00082, Migut.B01276, Migut.G00795, Migut.B01787, Migut.F00684, Migut.C00865, Migut.A01024, Migut.E01512, Migut.J01135, Migut.D01692, Migut.L00208, Migut.A01119, Migut.D01127, Migut.K00805, Migut.F01536,
Migut.K01101, Migut.D00478, Migut.I00369, Migut.M01989, Migut.M00758, Migut.H01728, Migut.D02533, Migut.D01537, Migut.J01379, Migut.C00937, Migut.L01608, Migut.F01392, Migut.D00987, Migut.E01767, Migut.M00642, Migut.K00253, Migut.L01071, Migut.L00640, Migut.C01322, Migut.J01512, Migut.K00837, Migut.D02328, Migut.F02017, Migut.N00607, Migut.D00452,
Migut.C00098, Migut.H00672, Migut.L00135, Migut.J01585, Migut.N01488, Migut.F00882, Migut.B01062, Migut.O00739, Migut.N02604, Migut.M01128, Migut.N01207, Migut.B00159, Migut.L01174, Migut.H02157, Migut.L00846, Migut.B00393, Migut.M01441, Migut.M00132, Migut.E00641, Migut.N01126, Migut.F00157, Migut.L01983, Migut.E01251, Migut.D02105, Migut.C00958,
Migut.M01365, Migut.A01124, Migut.B01000, Migut.D00617, Migut.H01579, Migut.F01715, Migut.D01875, Migut.F00185, Migut.L00821, Migut.F01335, Migut.I00809, Migut.M01581, Migut.C00524, Migut.H01387, Migut.A01156, Migut.J00032, Migut.N01988, Migut.M01177, Migut.M00415, Migut.C00948, Migut.K00225, Migut.O00101, Migut.B01669, Migut.J00606, Migut.E00419,
Migut.J01253, Migut.D01786, Migut.G01220, Migut.I00673, Migut.E00591, Migut.D01890, Migut.I00982, Migut.O00239, Migut.K01188, Migut.O00246, Migut.B00851, Migut.C00060, Migut.F00418, Migut.J00236, Migut.D00422, Migut.M00414, Migut.F01586, Migut.N02985, Migut.O00903, Migut.H00652, Migut.D01510, Migut.J00325, Migut.N00224, Migut.F01867, Migut.B00257,
Migut.N00251, Migut.H02546, Migut.A01025, Migut.N02549, Migut.L01377, Migut.D02525, Migut.L01555, Migut.D00683, Migut.K00243, Migut.B00167, Migut.A00878, Migut.B01108, Migut.J01056, Migut.G00259, Migut.G00786, Migut.C00892, Migut.E00449, Migut.E00557, Migut.D00033, Migut.H02281, Migut.G01346, Migut.I01015, Migut.J01380, Migut.A00587, Migut.I00329,
Migut.I00724, Migut.E00246, Migut.C00240, Migut.M00924, Migut.H01416, Migut.B01186, Migut.E00611, Migut.I01078, Migut.A00438, Migut.D02388, Migut.F01808, Migut.N03181, Migut.B01320, Migut.C00112, Migut.E01293, Migut.K00249, Migut.I00580, Migut.G00161, Migut.D02263, Migut.N02073, Migut.O00397, Migut.L01386, Migut.E00871, Migut.O00619, Migut.K00872,
Migut.I00731, Migut.N02929, Migut.H00166, Migut.L00390, Migut.I00711, Migut.O00401, Migut.O00878, Migut.G00062, Migut.L00465, Migut.D00337, Migut.M00651, Migut.G01097, Migut.L01799, Migut.H02000, Migut.L01249, Migut.M00693, Migut.D00612, Migut.J01514, Migut.J00940, Migut.N01466, Migut.L01505, Migut.H02377, Migut.N03092, Migut.E01216, Migut.H01174,
Migut.M00333, Migut.M00676, Migut.A01235, Migut.N01550, Migut.F01011, Migut.N00531, Migut.J00482, Migut.N03340, Migut.N01925, Migut.B00129, Migut.N02050, Migut.O00484, Migut.I01117, Migut.G00748, Migut.C00108, Migut.H01393, Migut.I00085, Migut.C00121, Migut.F00755, Migut.L00521, Migut.L01049, Migut.A00931, Migut.C00100, Migut.H02106, Migut.A00088,
Migut.J00439, Migut.C00120, Migut.F01622, Migut.O00449, Migut.F00462, Migut.C01406, Migut.K01445, Migut.H01584, Migut.H01378, Migut.E00850, Migut.L00016, Migut.M01796, Migut.N01225, Migut.L00242, Migut.G00412, Migut.I00532, Migut.C00733, Migut.B00777, Migut.A00348, Migut.L01407, Migut.E00255, Migut.H01342, Migut.N02462, Migut.C00751, Migut.O00785,
Migut.N00964, Migut.M01583, Migut.C00978, Migut.I00782, Migut.B00175, Migut.A01233, Migut.M01929, Migut.J00793, Migut.J01205, Migut.K00313, Migut.C00253, Migut.O00196, Migut.L01470, Migut.L00951, Migut.D02030, Migut.J00040, Migut.B01581, Migut.A01212, Migut.O00381, Migut.N00494, Migut.M00874, Migut.A00310, Migut.G00717, Migut.L01976, Migut.A00262,
Migut.G00509, Migut.N02584, Migut.N01908, Migut.G00079, Migut.N02009, Migut.D00813, Migut.N01370, Migut.K00269, Migut.L01833, Migut.C00927, Migut.K00317, Migut.G00042, Migut.A01136, Migut.N00126, Migut.D00550, Migut.J01873, Migut.H00965, Migut.D02156, Migut.H01457, Migut.N01333, Migut.M00313, Migut.N00133, Migut.M01687, Migut.K00948, Migut.I00168,
Migut.A00838, Migut.L01509, Migut.J01568, Migut.B00742, Migut.C00251, Migut.M01868, Migut.N01612, Migut.L00296, Migut.A00191, Migut.A01087, Migut.H01131, Migut.M01204, Migut.N02754, Migut.I00825, Migut.O00119, Migut.M00744, Migut.A00126, Migut.M00557, Migut.M01096, Migut.C01404, Migut.M01709, Migut.E00108, Migut.D01293, Migut.B00014, Migut.G00402,
Migut.B01588, Migut.N01719, Migut.N01340, Migut.G00514, Migut.N02926, Migut.C01025, Migut.N01154, Migut.N01910, Migut.N00179, Migut.M00327, Migut.I01026, Migut.E00811, Migut.N00938, Migut.L00462, Migut.K00364, Migut.H01246, Migut.D01935, Migut.K00222, Migut.N01705, Migut.J00274, Migut.N01952, Migut.E00779, Migut.E01422, Migut.F00976, Migut.K00023,
Migut.N02887, Migut.J01492, Migut.J01876, Migut.B00350, Migut.E01093, Migut.H00464, Migut.F00447, Migut.D01749, Migut.A00946, Migut.M01648, Migut.F00083, Migut.O00928, Migut.L01821, Migut.J01327, Migut.M00901, Migut.H02427, Migut.C00117, Migut.E00622, Migut.N01483, Migut.C00801, Migut.E00640, Migut.F00908, Migut.D01518, Migut.I00817, Migut.I00197,
Migut.G01085, Migut.K01078, Migut.H01969, Migut.B01681, Migut.H00086, Migut.G00179, Migut.G00517, Migut.L00644, Migut.L01340, Migut.L00555, Migut.O00417, Migut.C00105, Migut.B00760, Migut.E00822, Migut.D00630, Migut.D02431, Migut.C00847, Migut.D02330, Migut.F01235, Migut.E01629, Migut.E01785, Migut.J00337, Migut.C00300, Migut.K00017, Migut.N03038,
Migut.B01452, Migut.J00716, Migut.H00538, Migut.G00998, Migut.D01927, Migut.E01341, Migut.A00204, Migut.D01513, Migut.I00566, Migut.N01942, Migut.D01821, Migut.B00862, Migut.M00712, Migut.M01021, Migut.D00928, Migut.H00181, Migut.H02023, Migut.F01290, Migut.F01723, Migut.B01219, Migut.E01295, Migut.N03310, Migut.K00232, Migut.L02021, Migut.C00103,
Migut.N00317, Migut.E00081, Migut.B01716, Migut.G00234, Migut.B01799, Migut.D00024, Migut.N00284, Migut.N02447, Migut.F01494, Migut.F01211, Migut.N01668, Migut.L01637, Migut.H01484, Migut.K01057, Migut.L00677, Migut.K00960, Migut.C00129, Migut.E01099, Migut.F00026, Migut.B00749, Migut.N00300, Migut.J00613, Migut.M00209, Migut.J00960, Migut.N03193,
Migut.J00379, Migut.H01766, Migut.K00718, Migut.N00608, Migut.E01737, Migut.N00551, Migut.N01590, Migut.C00302, Migut.B00402, Migut.H02214, Migut.L01018, Migut.N02824, Migut.E00834, Migut.G00502, Migut.A00685, Migut.F01253, Migut.M01123, Migut.N02494, Migut.D00944, Migut.C01158, Migut.L01367, Migut.I00784, Migut.K01395, Migut.H00513, Migut.N03006,
Migut.J00402, Migut.B00558, Migut.B00258, Migut.L01115, Migut.I00746, Migut.O00956, Migut.B00284, Migut.F01864, Migut.C00401, Migut.L01523, Migut.N02069, Migut.F01662, Migut.D01848, Migut.E00970, Migut.D01471, Migut.H00433, Migut.E01230, Migut.M00348, Migut.I00840, Migut.G01011, Migut.H00038, Migut.N02925, Migut.B00423, Migut.H01425, Migut.K01161,
Migut.N02343, Migut.L01858, Migut.D01310, Migut.D02507, Migut.N01184, Migut.L01262, Migut.K00972, Migut.H01558, Migut.M00217, Migut.N01572, Migut.F01573, Migut.K00451, Migut.K00238, Migut.D00149, Migut.D00834, Migut.N03290, Migut.N01042, Migut.N02656, Migut.E01104, Migut.C00539, Migut.M01467, Migut.F01801, Migut.N00225, Migut.F01869, Migut.K00897,
Migut.N01786, Migut.K01261, Migut.H02361, Migut.B00078, Migut.H00631, Migut.A00330, Migut.J00570, Migut.B00322, Migut.N00565, Migut.N01717, Migut.H00138, Migut.N01113, Migut.F00144, Migut.C01088, Migut.N01764, Migut.A01063, Migut.A00659, Migut.G00664, Migut.L00864, Migut.C00080, Migut.C00127, Migut.G00876, Migut.F00824, Migut.I00037, Migut.B00746,
Migut.F01673, Migut.J01760, Migut.N00882, Migut.D00029, Migut.J00837, Migut.H00763, Migut.F01841, Migut.F01258, Migut.C01085, Migut.F00014, Migut.G00334, Migut.D00895, Migut.M01912, Migut.O00218, Migut.H02383, Migut.N02812, Migut.J00233, Migut.M01380, Migut.G00821, Migut.N01530, Migut.N00532, Migut.L01294, Migut.O00242, Migut.H00671, Migut.K00958,
Migut.H02117, Migut.N00791, Migut.J01508, Migut.M01443, Migut.N02386, Migut.C00114, Migut.N02078, Migut.D01307, Migut.E00723, Migut.M00684, Migut.J00871, Migut.E01555, Migut.M01630, Migut.F00168, Migut.N00112, Migut.F00025, Migut.I00100, Migut.J01348, Migut.A00385, Migut.I00106, Migut.C01285, Migut.D00328, Migut.H01462, Migut.H00216, Migut.C00245,
Migut.D00472, Migut.N01068, Migut.C00119, Migut.G01149, Migut.K00197, Migut.H00069, Migut.L01016, Migut.L01540, Migut.F00358, Migut.I01067, Migut.M00501, Migut.D01931, Migut.M01688, Migut.A00615, Migut.J00398, Migut.B01680, Migut.E01662, Migut.E01680, Migut.L01323, Migut.F01532, Migut.N03176, Migut.F01139, Migut.D01456, Migut.D02455, Migut.N02994,
Migut.N01248, Migut.J01270, Migut.N00130, Migut.F00698, Migut.G01261, Migut.D00657, Migut.H02141, Migut.G01083, Migut.H00877, Migut.H01427, Migut.F02010, Migut.L00019, Migut.H02234, Migut.J01504, Migut.J00925, Migut.O00811, Migut.B01317, Migut.H01846, Migut.D01747, Migut.N02410, Migut.C00951, Migut.N03039, Migut.H00656, Migut.I00377, Migut.H01061,
Migut.D01473, Migut.D01223, Migut.L01625, Migut.H01011, Migut.L00264, Migut.N02849, Migut.L00078, Migut.K00996, Migut.N02703, Migut.N02623, Migut.E00732, Migut.H02384, Migut.M00719, Migut.J00744, Migut.J01721, Migut.H00448, Migut.C00256, Migut.L00500, Migut.A00141, Migut.D00665, Migut.O00198, Migut.A00592, Migut.B00398, Migut.B01114, Migut.H02191,
Migut.B01457, Migut.I00764, Migut.F01071, Migut.I01001, Migut.K01374, Migut.F01822, Migut.N01117, Migut.C00125, Migut.D02342, Migut.F01663, Migut.N02404, Migut.C00478, Migut.N02719, Migut.N01347, Migut.C00259, Migut.O00925, Migut.D00725, Migut.G00491, Migut.D00213, Migut.H01029, Migut.N00542, Migut.D01283, Migut.H00059, Migut.E01693, Migut.J00132,
Migut.L00862, Migut.N00644, Migut.E00269, Migut.G00914, Migut.B01312, Migut.H01748, Migut.E00212, Migut.J01866, Migut.I00346, Migut.L00669, Migut.N00589, Migut.F01072, Migut.M01547, Migut.F01559, Migut.I00259, Migut.B00612, Migut.I00307, Migut.B00720, Migut.J00397, Migut.B00197, Migut.K01152, Migut.H01814, Migut.D02392, Migut.L00506, Migut.K00353,
Migut.E01404, Migut.G00129, Migut.H00217, Migut.K00194, Migut.B00778, Migut.J00428, Migut.G00347, Migut.N02000, Migut.A00624, Migut.B01190, Migut.G00864, Migut.D01085, Migut.M01689, Migut.B01167, Migut.E00910, Migut.D00740, Migut.M00955, Migut.J01244, Migut.C01078, Migut.E01457, Migut.B00898, Migut.M00243, Migut.F00471, Migut.D02348, Migut.D02416,
Migut.L00194, Migut.J01275, Migut.N00366, Migut.F01080, Migut.G01060, Migut.O00430, Migut.N01706, Migut.F01000, Migut.H01305, Migut.D01241, Migut.L00481, Migut.O00261, Migut.N03148, Migut.D01957, Migut.K00891, Migut.M00756, Migut.B01493, Migut.L00186, Migut.I01203, Migut.M00366, Migut.N00827, Migut.F01297, Migut.N02325, Migut.M01993, Migut.K00676,
Migut.O00212, Migut.F00411, Migut.D01634, Migut.I00861, Migut.H00213, Migut.N03360, Migut.B00449, Migut.M01429, Migut.G00904, Migut.D02523, Migut.B01835, Migut.H02392, Migut.N00025, Migut.F00127, Migut.J00584, Migut.L01066, Migut.B00872, Migut.D01452, Migut.A00472, Migut.H00391, Migut.O00599, Migut.N01515, Migut.N00282, Migut.M00717, Migut.J01341,
Migut.N03160, Migut.M01909, Migut.E00544, Migut.N03314, Migut.M01597, Migut.B00505, Migut.M00427, Migut.D02325, Migut.E00233, Migut.N02751, Migut.G00217, Migut.K00204, Migut.K00453, Migut.L00746, Migut.G01330, Migut.L00977, Migut.E01822, Migut.G01285, Migut.M00113, Migut.D01882, Migut.F00329, Migut.C00756, Migut.N01758, Migut.A00011, Migut.C01030,
Migut.B01523, Migut.I00098, Migut.O00910, Migut.E00753, Migut.D02452, Migut.C00123, Migut.D01194, Migut.N03051, Migut.J00887, Migut.L00580, Migut.C00388, Migut.D00773, Migut.C00118, Migut.F01727, Migut.N03137, Migut.H00472, Migut.A00921, Migut.K00073, Migut.J01638, Migut.C00122, Migut.M00691, Migut.N02017, Migut.B00207, Migut.N00507, Migut.E01542,
Migut.F01257, Migut.N00269, Migut.N02913, Migut.O00251, Migut.G00797, Migut.N03308, Migut.O00920, Migut.M00140, Migut.H02259, Migut.D01276, Migut.B01515, Migut.E01716, Migut.B01883, Migut.J01382, Migut.M01183, Migut.A01113, Migut.C00094, Migut.F01294, Migut.M00525, Migut.H02298, Migut.C00885, Migut.L00486, Migut.H02520, Migut.N00793, Migut.J01050,
Migut.D02357, Migut.J01771, Migut.B00383, Migut.M00025, Migut.I01177, Migut.M00926, Migut.F00106, Migut.L00854, Migut.H02180, Migut.N02146, Migut.G00694, Migut.A00606, Migut.H01891, Migut.H00362, Migut.E00706, Migut.O00379, Migut.H00469, Migut.D00081, Migut.N00716, Migut.D02429, Migut.M01755, Migut.N01540, Migut.D00371, Migut.E00731, Migut.L01378,
Migut.L00785, Migut.J01412, Migut.L02001, Migut.O00689, Migut.J00349, Migut.E00439, Migut.D00327, Migut.I00458, Migut.C01318, Migut.F01188, Migut.H01896, Migut.A01178, Migut.L00879, Migut.M00832, Migut.L01210, Migut.N02151, Migut.H01161, Migut.O00322, Migut.F01024, Migut.K00993, Migut.L00765, Migut.J00648, Migut.H00937, Migut.L00489, Migut.B00781,
Migut.K01148, Migut.I01123, Migut.B00408, Migut.N03053, Migut.J00608, Migut.M00551, Migut.H00347, Migut.C00275, Migut.F01579, Migut.H01559, Migut.D00938, Migut.N02430, Migut.J01663, Migut.J01182, Migut.I01176, Migut.A00464, Migut.L01224, Migut.G00813, Migut.A00128, Migut.N03218, Migut.O00377, Migut.J00652, Migut.F01667, Migut.B00648, Migut.K00100,
Migut.H01965, Migut.F01767, Migut.A00189, Migut.F01408, Migut.D00299, Migut.K00653, Migut.M00697, Migut.C01356, Migut.N02374, Migut.D00766, Migut.E00326, Migut.D01082, Migut.D00032, Migut.N00613, Migut.C00617, Migut.K00622, Migut.N02301, Migut.J01375, Migut.N02571, Migut.N02028, Migut.E01827, Migut.F01590, Migut.O00411, Migut.I00741, Migut.H02145,
Migut.F00557, Migut.M00072, Migut.L00552, Migut.D01674, Migut.M01790, Migut.M01054, Migut.L00061, Migut.I00763, Migut.H01399, Migut.N02885, Migut.E00245, Migut.N00599, Migut.N03224, Migut.G00211, Migut.C00254, Migut.A00452, Migut.C00110, Migut.D01179, Migut.E00342, Migut.C00586, Migut.N02702, Migut.K01170, Migut.I00048, Migut.F01753, Migut.F00417,
Migut.D00457, Migut.E01052, Migut.E01214, Migut.J00081, Migut.E00387, Migut.N03099, Migut.E00533, Migut.A00955, Migut.M01110, Migut.L00762, Migut.I00480, Migut.K01416, Migut.L00329, Migut.N00402, Migut.D02023, Migut.C00248, Migut.C01407, Migut.H01739, Migut.H00259, Migut.J01037, Migut.C01338, Migut.M01474, Migut.F01477, Migut.C00113, Migut.D01656,
Migut.L01726, Migut.N02670, Migut.C00952, Migut.J01526, Migut.K00780, Migut.M00264, Migut.E01654, Migut.H01157, Migut.N02007, Migut.J01353, Migut.D01563, Migut.E00227, Migut.N02838, Migut.D01748, Migut.C00111, Migut.M01819, Migut.L00058, Migut.N00580, Migut.G00322, Migut.G01227, Migut.N03320, Migut.F01387, Migut.K00938, Migut.C01296, Migut.H02187,
Migut.O00851, Migut.G00626, Migut.K00913, Migut.C01358, Migut.B00089, Migut.G01137, Migut.L00638, Migut.A00032, Migut.M00773, Migut.J01180, Migut.B00929, Migut.B01592, Migut.G01341, Migut.K01189, Migut.N00637, Migut.K00665, Migut.E01375, Migut.F00667, Migut.C00725, Migut.C00699, Migut.M01697, Migut.H01709, Migut.D00344, Migut.L01428, Migut.C00852,
Migut.J00358, Migut.O00829, Migut.M01284, Migut.A00616, Migut.I00201, Migut.K00340, Migut.N01195, Migut.B00166, Migut.N00991, Migut.J00809, Migut.K00524, Migut.K01090, Migut.H00835, Migut.L01579, Migut.E00974, Migut.N01259, Migut.L00458, Migut.B01126, Migut.N00523, Migut.B00665, Migut.D01929, Migut.N03364, Migut.N01636, Migut.K00714, Migut.D00055,
Migut.L01846, Migut.I00592, Migut.H02015, Migut.C00116, Migut.M00083, Migut.K00724, Migut.E00223, Migut.N02435, Migut.C00854, Migut.F00544, Migut.M00956, Migut.K00719, Migut.J01587, Migut.L01099, Migut.E01727, Migut.K00666, Migut.N00506, Migut.A00775, Migut.F01505, Migut.N02375, Migut.L01336, Migut.D01841, Migut.L01165, Migut.D00266, Migut.A00577,
Migut.M00895, Migut.C00846, Migut.N01412, Migut.K01083, Migut.D01442, Migut.M01537, Migut.J00234, Migut.J01055, Migut.L01632, Migut.A00432, Migut.L00593, Migut.J01231, Migut.K00971, Migut.L01560, Migut.M01127, Migut.L01042, Migut.I01010, Migut.H01622, Migut.N00781, Migut.E00870, Migut.K01063, Migut.K01168, Migut.H02370, Migut.K01147, Migut.L00492,
Migut.C00800, Migut.L01437, Migut.K00450, Migut.H01150, Migut.E00775, Migut.L01020, Migut.D01215, Migut.C00115, Migut.E00125, Migut.B00927, Migut.J01042, Migut.G00761, Migut.F01791, Migut.L01172, Migut.B00473, Migut.N02874, Migut.O00722, Migut.D01268, Migut.K01502, Migut.N01371, Migut.O00846, Migut.M00749, Migut.G00510
